Glycolate biosynthesis in Verticiella sediminum

Class: Organic acid metabolism. Proteins placed by automatic annotation (unreviewed entries).

Sub-pathway: glycolate from 2-phosphoglycolate
Step 1 of 1: phosphoglycolate phosphatase (EC 3.1.3.18). Genes: FOZ76_16180 (A0A556AJ86)
  2-phosphoglycolate + H2O = glycolate + phosphate [RHEA:14369]
